Organism: Idiomarina fontislapidosi. Proteins placed by automatic annotation (unreviewed entries).

Sub-pathway: malonyl-CoA from acetyl-CoA
Step 1 of 1: biotin carboxylase (EC 6.3.4.14). Genes: accC (CWE25_05360, A0A432Y826)
  N(6)-biotinyl-L-lysyl-[protein] + hydrogencarbonate + ATP = N(6)-carboxybiotinyl-L-lysyl-[protein] + ADP + phosphate + H(+) [RHEA:13501]
Step 1 of 1: acetyl-CoA carboxytransferase (EC 2.1.3.15). Genes: accA (CWE25_10850, A0A432XRR6), accD (CWE25_00750, A0A432YAZ8)
  N(6)-carboxybiotinyl-L-lysyl-[protein] + acetyl-CoA = N(6)-biotinyl-L-lysyl-[protein] + malonyl-CoA [RHEA:54728]

Pathway: malonyl-CoA biosynthesis (lipid metabolism) in Idiomarina fontislapidosi.
